# Lipid metabolism > phytosterol biosynthesis > phytosterol C4-demethylation complex > 3-beta hydroxysteroid dehydrogenase component CSD

Organism: Amborella trichopoda
Source: MapMan bin assignment (PLAZA 5.0)

Genes assigned to this bin (3):
- ATR0743G142
- ATR0681G186
- ATR0815G032

Identifier: 5.5.2.3
Parent bin: Lipid metabolism > phytosterol biosynthesis > phytosterol C4-demethylation complex
